L-serine biosynthesis in Pseudothauera nasutitermitis

Class: Amino-acid biosynthesis. Proteins placed by automatic annotation (unreviewed entries).

Sub-pathway: L-serine from 3-phospho-D-glycerate
Step 2 of 3: phosphoserine transaminase (EC 2.6.1.52). Genes: serC (E6C76_09535, A0A4S4AZZ9)
  O-phospho-L-serine + 2-oxoglutarate = 3-phosphooxypyruvate + L-glutamate [RHEA:14329]
  4-(phosphooxy)-L-threonine + 2-oxoglutarate = (R)-3-hydroxy-2-oxo-4-phosphooxybutanoate + L-glutamate [RHEA:16573]
Step 3 of 3: phosphoserine phosphatase (EC 3.1.3.3). Genes: serB (E6C76_05665, A0A4S4B3M4)
  O-phospho-L-serine + H2O = L-serine + phosphate [RHEA:21208]
  O-phospho-D-serine + H2O = D-serine + phosphate [RHEA:24873]
